# TNFSF8
Organism: Canis lupus familiaris

Receptors in cell-cell communication lists:
1. TNFRSF8: listed by ConnectomeDB2025; inferred from the human pair; PMID 11754357, 8391931